A KEGG organism pathway
Organism: Methanothermobacter tenebrarum (Prokaryotes > Archaea > Methanobacteriota > Methanothermobacter)
The steps and any description are KEGG's general ones. This genome's genes are matched to them by orthology.

Genes:
  MTTB_07820: proteasome-activating nucleotidase [K03420]
  MTTB_10360: proteasome endopeptidase complex,subunit alpha [K03432; EC 3.4.25.1]
  MTTB_02250: proteasome subunit beta [K03433; EC 3.4.25.1]

Name of this pathway: Proteasome - Methanothermobacter tenebrarum
KEGG pathway mtee03050
Class: Genetic Information Processing > Folding, sorting and degradation
